One subsystem of Chlorella Ohadii GEM (fayazsoleymani/c_ohadii_GEM), a genome-scale metabolic model of Chlorella ohadii: 4 reactions and 7 genes.

1. 2-isopropylmalate synthase, EC 2.3.3.13
   3-methyl-2-oxobutanoate + acetyl-CoA + H2O → (2S)-2-isopropylmalate + coenzyme A + H+  (cytoplasm)
   Genes: KAI7837049.1 or KAI7837050.1 or KAI7837048.1 or KAI7845120.1

2. (2S)-2-isopropylmalate hydro-lyase (2-isopropylmaleate-forming);3-isopropylmalate dehydratase
   (2S)-2-isopropylmalate → 2-isopropylmaleate + H2O  (cytoplasm)
   Genes: KAI7836944.1 and KAI7845517.1

3. 3-Isopropylmalate:NAD+ oxidoreductase
   NAD+ + (2R,3S)-3-isopropylmalate → (2S)-2-isopropyl-3-oxosuccinate + H+ + NADH  (mitochondrion)
   Genes: KAI7839151.1

4. 2-Oxo-4-methyl-3-carboxypentanoate decarboxylation
   H+ + (2S)-2-isopropyl-3-oxosuccinate → 4-methyl-2-oxopentanoate + CO2  (cytoplasm)

Genes: KAI7837049.1, KAI7837050.1, KAI7837048.1, KAI7845120.1, KAI7839151.1, KAI7836944.1, KAI7845517.1

Subsystem: 3-methylbutanol biosynthesis (engineered)